Tryptophan Metabolism (PW684865)

Organism: Escherichia coli (strain UTI89 / UPEC)
Category: Metabolic
Propagated by homology from PW000815

Description
The biosynthesis of L-tryptophan begins with L-glutamine interacting with a chorismate through a anthranilate synthase which results in a L-glutamic acid, a pyruvic acid, a hydrogen ion and a 2-aminobenzoic acid. The aminobenzoic acid interacts with a phosphoribosyl pyrophosphate through an anthranilate synthase component II resulting in a pyrophosphate and a N-(5-phosphoribosyl)-anthranilate. The latter compound is then metabolized by an indole-3-glycerol phosphate synthase / phosphoribosylanthranilate isomerase resulting in a 1-(o-carboxyphenylamino)-1-deoxyribulose 5'-phosphate. This compound then interacts with a hydrogen ion through a indole-3-glycerol phosphate synthase / phosphoribosylanthranilate isomerase resulting in the release of carbon dioxide, a water molecule and a (1S,2R)-1-C-(indol-3-yl)glycerol 3-phosphate. The latter compound then interacts with a D-glyceraldehyde 3-phosphate and an Indole. The indole interacts with an L-serine through a tryptophan synthase, β subunit dimer resulting in a water molecule and an L-tryptophan. The metabolism of L-tryptophan starts with L-tryptophan being dehydrogenated by a tryptophanase / L-cysteine desulfhydrase resulting in the release of a hydrogen ion, an Indole and a 2-aminoacrylic acid. The latter compound is isomerized into a 2-iminopropanoate. This compound then interacts with a water molecule and a hydrogen ion spontaneously resulting in the release of an Ammonium and a pyruvic acid. The pyruvic acid then interacts with a coenzyme A through a NAD driven pyruvate dehydrogenase complex resulting in the release of a NADH, a carbon dioxide and an Acetyl-CoA

Reactions among these elements
1. 2-Aminoacrylic acid => 2-iminopropanoate
2. 2-iminopropanoate + Water + Hydrogen Ion => Ammonium + Pyruvic acid
3. NAD + Coenzyme A + Pyruvic acid => Acetyl-CoA + Carbon dioxide + NADH

Proteins
Aminodeoxychorismate synthase; Para-aminobenzoate synthase glutamine amidotransferase component II; Pyruvate kinase; Oxidoreductase

Genes in the diagram
pabA, pykA, UTI89_C4528

Compounds and other labels in the diagram
(1S,2R)-1-C-(indol-3-yl)glycerol 3-phosphate; 1-(o-carboxyphenylamino)-1'-deoxyribulose 5'-phosphate; 2-Aminoacrylic acid; 2-Aminobenzoic acid; 2-iminopropanoate; Acetyl-CoA; Ammonium; Carbon dioxide; Chorismate; Coenzyme A; D-Glutamine; D-Glyceraldehyde 3-phosphate; Hydrogen Ion; Indole; L-Glutamic acid; L-Glutamine; L-Serine; L-Tryptophan;  N-(5-phosphoribosyl)-anthranilate; NAD; NADH; Phosphoribosyl pyrophosphate; Protein; Pyrophosphate; Pyruvic acid; Water